AMP biosynthesis via salvage pathway in [Clostridium] clostridioforme 90A6

Class: Purine metabolism. Proteins placed by automatic annotation (unreviewed entries).

Sub-pathway: AMP from ADP
Step 1 of 1: adenylate kinase (EC 2.7.4.3). Genes: adk (HMPREF1083_03341, R0CWJ8)
  AMP + ATP = 2 ADP [RHEA:12973]

Sub-pathway: AMP from adenine
Step 1 of 1: adenine phosphoribosyltransferase (EC 2.4.2.7). Genes: apt (HMPREF1083_02637, R0CSF9)
  AMP + diphosphate = 5-phospho-alpha-D-ribose 1-diphosphate + adenine [RHEA:16609]
